A KEGG organism pathway
Organism: Anoplophora glabripennis (Asian longhorned beetle) (Eukaryotes > Animals > Insects > Coleoptera)
Projected from a reference pathway through KEGG orthologs, so not all of it need apply to this organism.

Interactions and regulation (reference wiring, genes placed by orthology):
  EcR induces expression of 108911968 [ELF1_2_4], br and Eip93F.
  Eip93F induces expression of 108905670 [APAF1] and 108908184 [CASP7]/108908304 [CASP7]/108917125 [CASP7].
  br induces expression of 108908184 [CASP7]/108908304 [CASP7]/108917125 [CASP7].
  108911968 [ELF1_2_4] induces expression of 108908184 [CASP7]/108908304 [CASP7]/108917125 [CASP7].
  108906027 [BUFFY] inhibits Drp1.
  108906027 [BUFFY] indirectly inhibits 108905670 [APAF1].
  108903568 [CASP8] activates 108908184 [CASP7]/108908304 [CASP7]/108917125 [CASP7].
  108908184 [CASP7]/108908304 [CASP7]/108917125 [CASP7] inhibits 108912769 [EGD1], 108904090 [LMNB], eIF5 and Parp1/111691508 [PARP1].
  Egfr activates Ras85D.
  Ras85D activates 108914944 [BRAF].
  108914944 [BRAF] activates rl.
  Traf4 activates Ask1.
  Ask1 indirectly activates bsk.
  bsk activates Jra by phosphorylation.
  Jra induces expression of 108916908 [DUSP10].
  108916908 [DUSP10] inhibits bsk.
  egr activates wgn.
  wgn activates 108911878 [TRAF6].
  108911878 [TRAF6] activates 108903524 [MAP3K7].
  108903524 [MAP3K7] activates 108911176 [MAP2K7] by phosphorylation.
  108911176 [MAP2K7] activates bsk by phosphorylation.

Genes:
  EcR (108903233): ecdysone receptor isoform X1 [K14034]
  108911968: ecdysone-induced protein 74EF-like isoform X1 [K09428]
  br (108907127): broad-complex core protein isoforms 1/2/3/4/5 isoform X1 [K02174]
  Eip93F (108912610): mushroom body large-type Kenyon cell-specific protein 1 isoform X1 [K20015]
  108908184: caspase-1 [K04397; EC 3.4.22.60]
  108908304: caspase-3 [K04397; EC 3.4.22.60]
  108917125: caspase-1 isoform X1 [K04397; EC 3.4.22.60]
  108905670: apoptotic protease-activating factor 1 isoform X1 [K02084]
  108906027: bcl-2-related ovarian killer protein isoform X1 [K20017]
  Drp1 (108907209): dynamin-1-like protein [K17065; EC 3.6.5.5]
  108913171: transmembrane GTPase Marf-like [K06030; EC 3.6.5.-]
  108911682: cytochrome c [K08738]
  108913458: cytochrome c, testis-specific-like [K08738]
  108912770: translocator protein isoform X1 [K05770]
  AIF (108905422): apoptosis-inducing factor 1, mitochondrial [K04727; EC 1.-.-.-]
  Miro (108910498): mitochondrial Rho GTPase isoform X1 [K07870; EC 3.6.5.-]
  Bruce (108905033): baculoviral IAP repeat-containing protein 6 isoform X1 [K10586; EC 2.3.2.23]
  108914218: peroxiredoxin-4 [K03386; EC 1.11.1.24]
  crc (108909348): activating transcription factor of chaperone isoform X1 [K04374]
  HtrA2 (108909361): serine protease HTRA2, mitochondrial [K08669; EC 3.4.21.108]
  108914966: serine protease HTRA2, mitochondrial-like [K08669; EC 3.4.21.108]
  108903568: caspase-8 [K04398; EC 3.4.22.61]
  108908282: caspase-1 [K20008; EC 3.4.22.-]
  108916153: caspase-1 isoform X1 [K20008; EC 3.4.22.-]
  108912769: transcription factor BTF3 homolog 4 [K01527]
  eIF5 (108906471): eukaryotic translation initiation factor 5 [K03262]
  108904090: lamin Dm0 [K07611]
  Parp1 (108909032): poly [ADP-ribose] polymerase [K24070; EC 2.4.2.30]
  111691508: poly [ADP-ribose] polymerase-like [K24070; EC 2.4.2.30]
  Egfr (108907320): epidermal growth factor receptor isoform X1 [K04361; EC 2.7.10.1]
  Ras85D (108913361): ras-like protein 1 [K07827]
  108914944: raf homolog serine/threonine-protein kinase phl [K04365; EC 2.7.11.1]
  rl (108917688): mitogen-activated protein kinase 1 [K04371; EC 2.7.11.24]
  108906768: serine/threonine-protein kinase 3-like [K04412]
  sav (108915279): protein salvador homolog 1 [K16686]
  wts (108917452): serine/threonine-protein kinase Warts [K08791; EC 2.7.11.1]
  Traf4 (108903687): TNF receptor-associated factor 4 isoform X1 [K09848]
  Ask1 (108904453): mitogen-activated protein kinase kinase kinase 15 isoform X2 [K04426; EC 2.7.11.25]
  egr (108916352): protein eiger [K16678]
  wgn (108906432): tumor necrosis factor receptor superfamily member wengen [K16679]
  108911878: TNF receptor-associated factor 6 [K03175; EC 2.3.2.27]
  108903524: mitogen-activated protein kinase kinase kinase 7 [K04427; EC 2.7.11.25]
  108911176: dual specificity mitogen-activated protein kinase kinase 7 [K04431; EC 2.7.12.2]
  bsk (108903975): stress-activated protein kinase JNK isoform X1 [K04440; EC 2.7.11.24]
  Jra (111691268): transcription factor jun-D-like [K04448]
  108916908: dual specificity protein phosphatase 10 [K20216; EC 3.1.3.16, 3.1.3.48]
  tefu (108912590): serine-protein kinase ATM [K04728; EC 2.7.11.1]
  108913050: serine/threonine-protein kinase ATR-like [K06640; EC 2.7.11.1]

Name of this pathway: Apoptosis - fly - Anoplophora glabripennis (Asian longhorned beetle)
KEGG pathway agb04214
Class: Cellular Processes > Cell growth and death
